# O-Antigen nucleotide sugar biosynthesis - Corynebacterium dentalis WGS1543
KEGG pathway cden00541
Organism: Corynebacterium dentalis WGS1543
The steps and any description are KEGG's general ones. This genome's genes are matched to them by orthology.
Only part of this genome's gene assignments is listed here.
Class: Metabolism > Glycan biosynthesis and metabolism

[Reactions]
* N-Acetyl-alpha-D-glucosamine 1-phosphate => UDP-N-acetyl-alpha-D-glucosamine. UTP + N-Acetyl-alpha-D-glucosamine 1-phosphate <=> Diphosphate + UDP-N-acetyl-alpha-D-glucosamine (R00416, EC 2.7.7.23). Catalysed by bifunctional UDP-N-acetylglucosamine pyrophosphorylase / glucosamine-1-phosphate N-acetyltransferase: glmU (ACF3NM_05205).
